Stachyose biosynthesis

Organism: Oryza nivara
Source: Plant Reactome R-ONI-1119417; GO: stachyose biosynthetic process (GO:0033532)

Inferred computationally, by protein orthology, from the curated rice pathway; names of forms and residue numbers follow that pathway's proteins.

Part of: Carbohydrate metabolism

Steps in order:

(1) Galactinol--sucrose galactosyltransferase
Reaction: galactinol + Suc → myo-inositol + raffinose
Compartment: cytosol
Catalyst: ONIVA01G04980, galactinol-sucrose galactosyltransferase activity (EC 2.4.1.82)
Where:
  galactinol = alpha-D-galactosyl-(1->3)-1D-myo-inositol
  Suc = sucrose
Next: step 2

(2) stachyose synthase
Reaction: galactinol + raffinose → myo-inositol + stachyose
Compartment: cytosol
Catalyst: ONIVA06G06320, hydrolase activity, hydrolyzing O-glycosyl compounds (EC 3.2.1)

Participating genes (2): ONIVA01G04980, ONIVA06G06320